MapMan bin: Protein homeostasis > protein quality control > ER Quality Control (ERQC) machinery
Species: Zea mays
Database: MapMan bin assignment (PLAZA 5.0)
Identifier: 19.1.1
Parent bin: Protein homeostasis > protein quality control
Child terms with annotated genes: Protein homeostasis > protein quality control > ER Quality Control (ERQC) machinery > calnexin/calreticulin chaperone system (9); Protein homeostasis > protein quality control > ER Quality Control (ERQC) machinery > BiP chaperone system (19)

Protein homeostasis > protein quality control > ER Quality Control (ERQC) machinery > calnexin/calreticulin chaperone system (9):
LOC100193961, LOC100273288, LOC100282405, LOC100283947, LOC100382232, LOC103627708, LOC103627875, LOC103647314, LOC542421

Protein homeostasis > protein quality control > ER Quality Control (ERQC) machinery > BiP chaperone system (19):
- LOC100191694 (uncharacterized LOC100191694)
- LOC100217188 (Heat shock protein 4)
- LOC100279899 (Heat shock 70 kDa protein 17)
- LOC100281415 (heat shock 70 kDa protein 4)
- LOC100282148 (dnaJ subfamily C member 7)
- LOC100282939 (uncharacterized LOC100282939)
- LOC100283513 (uncharacterized LOC100283513)
- LOC100284622 (uncharacterized LOC100284622)
- LOC100285213 (heat shock 70 kDa protein 4)
- LOC100381538 (uncharacterized LOC100381538)
- LOC100383011 (uncharacterized LOC100383011)
- LOC103626279 (heat shock 70 kDa protein 16)
- LOC103629632 (heat shock 70 kDa protein 16)
- LOC103630059 (dnaJ protein ERDJ3B)
- LOC103630125 (heat shock 70 kDa protein 14)
- LOC103635449 (dnaJ homolog subfamily B member 11-like)
- LOC103647347 (hsp70 nucleotide exchange factor FES1)
- LOC103653979 (heat shock 70 kDa protein 17)
- Zm00001eb225170
